One subsystem of EMBL GEMs Mycobacterium heidelbergense DSM 44471, a genome-scale metabolic model of Mycobacterium heidelbergense DSM 44471: 20 reactions and 24 genes.
The model file names no subsystems; reactions are grouped by the subsystem or pathway that their identifiers have in BiGG, VMH, KEGG or MetaCyc, so a group may be only a fragment of its pathway.

- L-Aspartate + GTP + IMP → N6-(1,2-Dicarboxyethyl)-AMP + GDP + 2 H+ + Phosphate in the cytosol. Adenylosuccinate synthase (EC 6.3.4.4), encoded by WP_083074168.1.
- N6-(1,2-Dicarboxyethyl)-AMP ⇌ AMP + Fumarate in the cytosol. Adenylsuccinate lyase (EC 4.3.2.2), encoded by WP_083072286.1.
- (S)-2-[5-Amino-1-(5-phospho-D-ribosyl)imidazole-4-carboxamido]succinate ⇌ 5-Amino-1-(5-Phospho-D-ribosyl)imidazole-4-carboxamide + Fumarate in the cytosol. Adenylosuccinate lyase (EC 4.3.2.2), encoded by WP_083072286.1.
- 10-Formyltetrahydrofolate + 5-Amino-1-(5-Phospho-D-ribosyl)imidazole-4-carboxamide ⇌ 5-Formamido-1-(5-phospho-D-ribosyl)imidazole-4-carboxamide + 5,6,7,8-Tetrahydrofolate in the cytosol. Phosphoribosylaminoimidazolecarboxamide formyltransferase (EC 2.1.2.3), encoded by WP_083073657.1.
- H2O + IMP ⇌ 5-Formamido-1-(5-phospho-D-ribosyl)imidazole-4-carboxamide in the cytosol. IMP cyclohydrolase (EC 3.5.4.10), encoded by WP_083073657.1.
- 10-Formyltetrahydrofolate + N1-(5-Phospho-D-ribosyl)glycinamide ⇌ N2-Formyl-N1-(5-phospho-D-ribosyl)glycinamide + H+ + 5,6,7,8-Tetrahydrofolate in the cytosol. Phosphoribosylglycinamide formyltransferase (EC 2.1.2.2), encoded by WP_083073658.1 or WP_083074170.1.
- ATP + N2-Formyl-N1-(5-phospho-D-ribosyl)glycinamide + L-Glutamine + H2O → ADP + 2-(Formamido)-N1-(5-phospho-D-ribosyl)acetamidine + L-Glutamate + H+ + Phosphate in the cytosol. Phosphoribosylformylglycinamidine synthase (EC 6.3.5.3), encoded by WP_083072260.1 and WP_083072272.1.
- ATP + 2-(Formamido)-N1-(5-phospho-D-ribosyl)acetamidine → ADP + 5-amino-1-(5-phospho-D-ribosyl)imidazole + 2 H+ + Phosphate in the cytosol. Phosphoribosylaminoimidazole synthase (EC 6.3.3.1), encoded by WP_083072256.1.
- L-Aspartate + Carbamoyl phosphate → N-Carbamoyl-L-aspartate + H+ + Phosphate in the cytosol. Aspartate carbamoyltransferase (EC 2.1.3.2), encoded by WP_083074289.1.
- (S)-Dihydroorotate + H2O ⇌ N-Carbamoyl-L-aspartate + H+ in the cytosol. Dihydroorotase (EC 3.5.2.3), encoded by WP_083074291.1 or WP_083074813.1.
- ATP + L-Glutamine + H2O + UTP → ADP + CTP + L-Glutamate + 2 H+ + Phosphate in the cytosol. CTP synthase (glutamine) (EC 6.3.4.2), encoded by WP_083076091.1.
- (S)-Dihydroorotate + Ubiquinone-8 → Orotate + Ubiquinol-8 in the cytosol. Dihydoorotic acid dehydrogenase (quinone8), encoded by WP_083072403.1.
- Orotidine 5'-phosphate + Diphosphate ⇌ Orotate + 5-Phospho-alpha-D-ribose 1-diphosphate in the cytosol. Orotate phosphoribosyltransferase (EC 2.4.2.10), encoded by WP_083074237.1.
- L-Glutamine + H2O + 5-Phospho-alpha-D-ribose 1-diphosphate → L-Glutamate + Diphosphate + 5-Phospho-beta-D-ribosylamine in the cytosol. Glutamine phosphoribosyldiphosphate amidotransferase (EC 2.4.2.14), encoded by WP_083072257.1 or WP_083074771.1.
- ATP + Glycine + 5-Phospho-beta-D-ribosylamine ⇌ ADP + N1-(5-Phospho-D-ribosyl)glycinamide + H+ + Phosphate in the cytosol. Phosphoribosylglycinamide synthase (EC 6.3.4.13), encoded by WP_083072292.1.
- (S)-Dihydroorotate + Menaquinone 8 → Menaquinol 8 + Orotate in the cytosol. Dihydroorotic acid (menaquinone-8), encoded by WP_083072403.1.
- H2O + IMP + Nicotinamide adenine dinucleotide → H+ + Nicotinamide adenine dinucleotide - reduced + Xanthosine 5'-phosphate in the cytosol. IMP dehydrogenase (EC 1.1.1.205), encoded by WP_083072126.1 or (WP_083075089.1 and WP_083075121.1 and WP_083075905.1).
- ATP + L-Glutamine + H2O + Xanthosine 5'-phosphate → AMP + L-Glutamate + GMP + 2 H+ + Diphosphate in the cytosol. GMP synthase (EC 6.3.5.2), encoded by WP_083075096.1.
- H+ + Orotidine 5'-phosphate → CO2 + UMP in the cytosol. Orotidine-5'-phosphate decarboxylase (EC 4.1.1.23), encoded by WP_083074300.1.
- 5-amino-1-(5-phospho-D-ribosyl)imidazole-4-carboxylate + L-Aspartate + ATP → (S)-2-[5-Amino-1-(5-phospho-D-ribosyl)imidazole-4-carboxamido]succinate + ADP + H+ + Phosphate in the cytosol. Phosphoribosylaminoimidazolesuccinocarboxamide synthase (EC 6.3.2.6), encoded by WP_083072282.1.

Subsystem: Purine and Pyrimidine Biosynthesis